Tetrahydrofolate interconversion in Tenacibaculum maritimum NCIMB 2154

Class: One-carbon metabolism. Proteins placed by automatic annotation (unreviewed entries).

Member: glycine hydroxymethyltransferase (EC 2.1.2.1). Genes: glyA (MARIT_1576, A0A2H1EAM0)
  (6R)-5,10-methylene-5,6,7,8-tetrahydrofolate + glycine + H2O = (6S)-5,6,7,8-tetrahydrofolate + L-serine [RHEA:15481]
Member: methylenetetrahydrofolate reductase (NADH) (EC 1.5.1.54); methylenetetrahydrofolate reductase [NAD(P)H] (EC 1.5.1.20). Genes: metF (MARIT_2618, A0A2H1ECK0)
  (6S)-5-methyl-5,6,7,8-tetrahydrofolate + NAD(+) = (6R)-5,10-methylene-5,6,7,8-tetrahydrofolate + NADH + H(+) [RHEA:19821]
Member: formate--tetrahydrofolate ligase (EC 6.3.4.3). Genes: fhs (MARIT_2571, A0A2H1ECX6)
  (6S)-5,6,7,8-tetrahydrofolate + formate + ATP = (6R)-10-formyltetrahydrofolate + ADP + phosphate [RHEA:20221]
Member: methylenetetrahydrofolate dehydrogenase (NADP(+)) (EC 1.5.1.5); methenyltetrahydrofolate cyclohydrolase (EC 3.5.4.9). Genes: folD (MARIT_1323, A0A2H1E8S4)
  (6R)-5,10-methylene-5,6,7,8-tetrahydrofolate + NADP(+) = (6R)-5,10-methenyltetrahydrofolate + NADPH [RHEA:22812]
  (6R)-5,10-methenyltetrahydrofolate + H2O = (6R)-10-formyltetrahydrofolate + H(+) [RHEA:23700]
